Lipid metabolism > lipid degradation > fatty acid degradation > core beta-oxidation > 3-ketoacyl-CoA thiolase (KAT)
Daucus carota, MapMan bin assignment (PLAZA 5.0)

Identifier: 5.7.3.2.3
Parent bin: Lipid metabolism > lipid degradation > fatty acid degradation > core beta-oxidation

Genes assigned to this bin (2):
- DCAR_004712
- DCAR_027375
